Pathway: Nitrogen metabolism - Desulfoluna limicola
KEGG pathway dek00910
Organism: Desulfoluna limicola (Prokaryotes > Bacteria > Thermodesulfobacteriota > Desulfoluna)
Derived from the reference map by orthology, which does not show that the pathway is active here.
Class: Metabolism > Energy metabolism

Reactions
* Nitrogen => Ammonia. 16 ATP + Nitrogen + 8 Reduced ferredoxin + 8 H+ + 16 H2O <=> 16 Orthophosphate + 16 ADP + 8 Oxidized ferredoxin + 2 Ammonia + Hydrogen (R05185, EC 1.18.6.1). Catalysed by nitrogenase molybdenum-iron protein alpha chain: nifD (DSLASN_16060); nitrogenase iron protein NifH: nifH (DSLASN_16090); nitrogenase molybdenum-iron protein beta chain: nifK (DSLASN_16050).
* Nitrogen => Ammonia. 12 Reduced ferredoxin + 12 H+ + Nitrogen + 40 ATP + 40 H2O <=> 12 Oxidized ferredoxin + 3 Hydrogen + 2 Ammonia + 40 ADP + 40 Orthophosphate (R12084, EC 1.18.6.2). Catalysed by vanadium-dependent nitrogenase beta chain: DSLASN_18020.
* Hydroxylamine => Nitrite. Hydroxylamine + H2O + 4 Ferricytochrome c <=> Nitrite + 4 Ferrocytochrome c + 5 H+ (R10164, EC 1.7.2.6). Catalysed by hydroxylamine dehydrogenase: DSLASN_29050.
* Nitrite => Ammonia. Ammonia + 2 H2O + 6 Ferricytochrome c <=> Nitrite + 6 Ferrocytochrome c + 6 H+ (R05712, EC 1.7.2.2). Catalysed by nitrite reductase (cytochrome c-552): nrfA (DSLASN_07700); cytochrome c nitrite reductase small subunit: DSLASN_07710.
* Ammonia => L-Glutamine. ATP + L-Glutamate + Ammonia <=> ADP + Orthophosphate + L-Glutamine (R00253, EC 6.3.1.2). Catalysed by glutamine synthetase: DSLASN_31750, glnN (DSLASN_38900).
* L-Glutamate <=> Ammonia. L-Glutamate + NAD+ + H2O <=> 2-Oxoglutarate + Ammonia + NADH + H+ (R00243, EC 1.4.1.3). Catalysed by glutamate dehydrogenase (NAD(P)+): DSLASN_19170.
* L-Glutamate <=> Ammonia. L-Glutamate + NADP+ + H2O <=> 2-Oxoglutarate + Ammonia + NADPH + H+ (R00248, EC 1.4.1.13, 1.4.1.3, 1.4.1.4). Catalysed by glutamate dehydrogenase (NAD(P)+): DSLASN_19170; glutamate dehydrogenase (NADP+): gdhA_1 (DSLASN_19090), gdhA_2 (DSLASN_20930); glutamate synthase (NADPH) small chain: DSLASN_32350.
* L-Glutamine => L-Glutamate. 2 L-Glutamate + NADP+ <=> L-Glutamine + 2-Oxoglutarate + NADPH + H+ (R00114, EC 1.4.1.13). Catalysed by glutamate synthase (NADPH) small chain: DSLASN_32350.
* CO2 => HCO3-. HCO3- + H+ <=> CO2 + H2O (R10092, EC 4.2.1.1). Catalysed by carbonic anhydrase: DSLASN_10160, DSLASN_26560.
* Hydroxylamine => Ammonia. Ammonia + NAD+ + H2O <=> Hydroxylamine + NADH + H+ (R00143, EC 1.7.99.1). Catalysed by hydroxylamine reductase: DSLASN_29030, DSLASN_32950.

Modules complete in this genome
* Nitrogen fixation, nitrogen => ammonia (M00175)
